L-Carnitine Degradation I (SMP0468977)

Organism: Escherichia coli (strain MS 21-1)
Category: Metabolite Pathway / Metabolic
Propagated by homology from SMP0002051

Description:
L-Carnitine can stimulate anaerobic growth of E.coli when exogenous electron acceptors (i.e. nitrate, etc.) are absent. During anaerobic growth, E.coli can reduce L-carnitine to γ-butyrobetaine by CoA-linked intermediates when carbon and nitrogen are present in the system. Therefore, L-carnitine may act as external electron acceptor for anaerobic growth as well as generation of an osmoprotectant for cell.

Proteins:
D-galactonate dehydratase

Genes in the diagram:
rspA

Compounds and other labels in the diagram:
3-Dehydroxycarnitine; Adenosine monophosphate; Adenosine triphosphate; Coenzyme A; Crotonobetainyl-CoA; diphosphate; L-Carnitine; L-Carnitinyl-CoA; oxidized electron acceptor; reduced electron acceptor; Water; γ-Butyrobetainyl-CoA